Gut microbiome atlas model msp_1887: genome-scale metabolic model of unclassified Sutterella (metagenomic species pangenome msp_1887)
An automatically built model of a metagenomic species pangenome from the Human Gut Microbiome Atlas. It has no gene rules.

The model has 1078 reactions, 1150 metabolites and 0 genes. Metabolites by compartment: cytosol 1032, boundary 117, extracellularC 1.
The model file names no subsystems; reactions are grouped by the subsystem or pathway that their identifiers have in BiGG, VMH, KEGG or MetaCyc, so a group may be only a fragment of its pathway.

Subsystems (reactions, genes):
- Reactions with no subsystem: 307, 0
- Transport: 128, 0
- Exchange and demand reactions: 109, 0
- Purine metabolism: 62, 0
- Fatty acid biosynthesis: 32, 0
- Pyrimidine metabolism: 26, 0
- Cysteine and methionine metabolism: 21, 0
- Arginine and proline metabolism: 20, 0
- Aminoacyl-tRNA biosynthesis: 17, 0
- Glycine, serine and threonine metabolism: 16, 0
- Terpenoid backbone biosynthesis: 13, 0
- Glycolysis / Gluconeogenesis: 12, 0
- Lipopolysaccharide biosynthesis: 12, 0
- Porphyrin and chlorophyll metabolism: 11, 0
- Nicotinate and nicotinamide metabolism: 11, 0
- Alanine, aspartate and glutamate metabolism: 11, 0
- Phenylalanine, tyrosine and tryptophan biosynthesis: 11, 0
- Ubiquinone and other terpenoid-quinone biosynthesis: 11, 0
- Lysine biosynthesis: 10, 0
- Folate biosynthesis: 9, 0
- One carbon pool by folate: 8, 0
- Peptidoglycan biosynthesis: 8, 0
- Glyoxylate and dicarboxylate metabolism: 7, 0
- Amino sugar and nucleotide sugar metabolism: 7, 0
- Riboflavin metabolism: 7, 0
- Pyruvate metabolism: 7, 0
- Thiamine metabolism: 7, 0
- Propanoate metabolism: 7, 0
- Tryptophan metabolism: 7, 0
- Pentose phosphate pathway: 7, 0
- Cyanoamino acid metabolism: 7, 0
- Pantothenate and CoA biosynthesis: 6, 0
- Phenylalanine metabolism: 6, 0
- Valine, leucine and isoleucine biosynthesis: 6, 0
- Nitrogen metabolism: 5, 0
- Glycerophospholipid metabolism: 5, 0
- Histidine metabolism: 5, 0
- Tyrosine metabolism: 5, 0
- Aminobenzoate degradation: 5, 0
- Vitamin B6 metabolism: 4, 0
- D-Glutamine and D-glutamate metabolism: 4, 0
- Glutathione metabolism: 4, 0
- Glycerolipid metabolism: 4, 0
- Primary bile acid biosynthesis: 4, 0
- Chloroalkane and chloroalkene degradation: 4, 0
- Drug metabolism - other enzymes: 4, 0
- Starch and sucrose metabolism: 3, 0
- Methane metabolism: 3, 0
- Phosphonate and phosphinate metabolism: 3, 0
- Streptomycin biosynthesis: 3, 0
- Benzoate degradation: 3, 0
- Butanoate metabolism: 3, 0
- Pentose and glucuronate interconversions: 2, 0
- Citrate cycle (TCA cycle): 2, 0
- D-Alanine metabolism: 2, 0
- Sulfur metabolism: 2, 0
- Carbon fixation in photosynthetic organisms: 2, 0
- Biotin metabolism: 2, 0
- Inositol phosphate metabolism: 2, 0
- Fructose and mannose metabolism: 2, 0
- Taurine and hypotaurine metabolism: 2, 0
- Ascorbate and aldarate metabolism: 2, 0
- Lysine degradation: 2, 0
- Selenocompound metabolism: 2, 0
- Styrene degradation: 2, 0
- Limonene and pinene degradation: 2, 0
- (aminomethyl)phosphonate degradation: 1, 0
- superoxide radicals degradation: 1, 0
- Galactose metabolism: 1, 0
- superpathway of chorismate metabolism: 1, 0
- S-methyl-5-thio-alpha-D-ribose 1-phosphate degradation II: 1, 0
- beta-Alanine metabolism: 1, 0
- beta-alanine biosynthesis II: 1, 0
- Synthesis and degradation of ketone bodies: 1, 0
- superpathway of (Kdo)2-lipid A biosynthesis: 1, 0
- Retinol metabolism: 1, 0
- C5-Branched dibasic acid metabolism: 1, 0
- L-lysine biosynthesis I: 1, 0
- Caprolactam degradation: 1, 0
- arachidonate metabolites biosynthesis: 1, 0
- Valine, leucine and isoleucine degradation: 1, 0
- Phenylpropanoid biosynthesis: 1, 0
- Chlorocyclohexane and chlorobenzene degradation: 1, 0
- acetyl-CoA fermentation to butanoate II: 1, 0
- long-chain fatty acid activation: 1, 0
- Ether lipid metabolism: 1, 0
- Glycosphingolipid biosynthesis - ganglio series: 1, 0
- Penicillin and cephalosporin biosynthesis: 1, 0
- Biosynthesis of unsaturated fatty acids: 1, 0
- heptadecane biosynthesis: 1, 0
- 9-decynoate biosynthesis: 1, 0
- superpathway of cytosolic glycolysis (plants), pyruvate dehydrogenase and TCA cycle: 1, 0
- superpathway of fatty acid biosynthesis II (plant): 1, 0
- palmitate biosynthesis I (animals and fungi): 1, 0
- spermine and spermidine degradation I: 1, 0
- Arachidonic acid metabolism: 1, 0
- ketogluconate metabolism: 1, 0
- ATP biosynthesis: 1, 0
- L-leucine degradation I: 1, 0

Biomass reaction Biomass_Bacteria: 54.613 H2O + 59.98 ATP + 0.001787 NAD + 4.5e-05 NADH + 0.000335 NADPH + 0.000112 NADP + 0.000168 CoA + 0.01128 NH3 + 0.000223 FAD + 0.000223 Pyridoxal phosphate + 0.000223 S-Adenosyl-L-methionine + 0.000279 Acetyl-CoA + 0.2557 L-Glutamate + 0.000223 Heme + 0.003008 Mn2+ + 0.5953 Glycine + 0.003008 Zn2+ + 0.4991 L-Alanine + 0.2091 GTP + 0.3334 L-Lysine + 0.2342 L-Aspartate + 0.000223 GSH + 0.00376 Sulfate + 0.2874 L-Arginine + 0.1298 CTP + 0.2557 L-Glutamine + 0.2097 L-Serine + 0.000223 TPP + 0.003008 Cu2+ + 0.1493 L-Methionine + 0.1401 UTP + 0.004512 Ca2+ + 0.05523 L-Tryptophan + 0.18 L-Phenylalanine + 0.134 L-Tyrosine + 3.1e-05 Malonyl-CoA + 9.8e-05 Succinyl-CoA + 0.08899 L-Cysteine + 0.000223 Tetrahydrofolate + 0.004512 Cl- + 0.4378 L-Leucine + 0.02481 dATP + 0.03327 Putrescine + 0.0921 L-Histidine + 0.000223 5-10-Methylenetetrahydrofolate + 0.2148 L-Proline + 0.2342 L-Asparagine + 0.003008 Co2+ + 0.4119 L-Valine + 0.2465 L-Threonine + 0.000223 10-Formyltetrahydrofolate + 0.000223 Chorismate + 0.000223 Riboflavin + 0.02561 dGTP + 0.007519 Mg + 0.006744 Spermidine + 0.2823 L-Isoleucine + 0.000223 5-Methyltetrahydrofolate + 0.02561 dCTP + 0.02481 TTP + 0.000223 Siroheme + 5.5e-05 Bactoprenyl diphosphate + 0.006767 Fe2+ + 0.006767 fe3 + 0.001345 two linked disacharide tripeptide murein units (uncrosslinked, middle of chain) + 0.000605 two disacharide linked murein units, tripeptide crosslinked tetrapeptide (A2pm->D-ala) (middle of chain) + 0.005381 two linked disacharide tetrapeptide murein units (uncrosslinked, middle of chain) + 0.005448 two disacharide linked murein units, tetrapeptide corsslinked tetrapeptide (A2pm->D-ala) (middle of chain) + 0.000673 three disacharide linked murein units (tetrapeptide crosslinked tetrapeptide (A2pm->D-ala) & tetrapeptide corsslinked tetrapeptide (A2pm->D-ala)) (middle of chain) => 59.81 ADP + 58.8062 Phosphate + 0.7498 PPi + 59.81 H+ + Biomass